MapMan bin: Cell wall organisation > Casparian strip formation > regulatory protein (ESB1)
Species: Acer truncatum
Database: MapMan bin assignment (PLAZA 5.0)
Identifier: 21.10.2
Parent bin: Cell wall organisation > Casparian strip formation

Genes assigned to this bin (2):
- Atru.chr12.574
- Atru.chr3.3807
